# Cationic antimicrobial peptide (CAMP) resistance - Rickettsia amblyommatis Ac37
KEGG pathway rab01503
Organism: Rickettsia amblyommatis Ac37 (Prokaryotes > Bacteria > Alphaproteobacteria > Rickettsia)
The steps and any description are KEGG's general ones. This genome's genes are matched to them by orthology.
Class: Human Diseases > Drug resistance: antimicrobial

Cationic antimicrobial peptides (CAMPs) play an important role in host defense against microbial infection and are key components of the innate immune response. These are found among all classes of life ranging from prokaryotes to humans. In addition to the natural peptides, thousands of synthetic variants have been produced. CAMPs weaken the integrity of the bacterial inner and outer membranes and subsequently kill bacterial cells. On the other hand, bacteria have developed a number of mechanisms against CAMPs. These resistance mechanisms include decreased affinity to CAMPs by substitution of anionic cell surface constituents with cationic molecules; biosynthesis and crosslinking of cell envelope components; external trapping mechanisms that bind or neutralize the CAMPs by direct secretion of proteins, or the release of CAMPs binding molecules from the host cell surface; membrane efflux pumps; and production of peptidases.

[Interactions and regulation (reference wiring, genes placed by orthology)]
* AL573_00505 [lpxA] activates KDO2-lipid A.

[Genes]
* AL573_01330: serine peptidase [K04771; EC 3.4.21.107]
* AL573_02040: hypothetical protein [K12340]
* AL573_00505: acyl-ACP--UDP-N-acetylglucosamine O-acyltransferase [K00677; EC 2.3.1.129]
